MapMan bin: Cell wall organisation > cutin and suberin > biosynthesis regulation > regulatory protein (CFL)
Species: Oryza sativa ssp. indica
Database: MapMan bin assignment (PLAZA 5.0)
Identifier: 21.9.3.2
Parent bin: Cell wall organisation > cutin and suberin > biosynthesis regulation

Genes assigned to this bin (1):
- OsR498G0203926000.01
